Organism: Aureimonas fodinaquatilis. Proteins placed by automatic annotation (unreviewed entries).

Sub-pathway: glycine from L-threonine
Step 2 of 2: glycine C-acetyltransferase (EC 2.3.1.29). Genes: kbl (FPY71_02995, A0A5B0E075)
  glycine + acetyl-CoA = (2S)-2-amino-3-oxobutanoate + CoA [RHEA:20736]

Pathway: L-threonine degradation via oxydo-reductase pathway (amino-acid degradation) in Aureimonas fodinaquatilis.
